# Gallibacterium anatis SMUHGa01

Carbohydrate-active enzymes of this genome, by CAZy family (locus or protein name [GenBank protein]).
Taxonomy ID: 750
Lineage: cellular organisms; Bacteria; Pseudomonadati; Pseudomonadota; Gammaproteobacteria; Pasteurellales; Pasteurellaceae; Gallibacterium
Glycoside Hydrolases (GH) in 16 proteins; GlycosylTransferases (GT) in 26 proteins; Carbohydrate Esterases (CE) in 2 proteins; Carbohydrate-Binding Modules (CBM) in 4 proteins

GH2 (1): SMUG_18720 [BFQ94090.1]
GH3 (1): SMUG_14190 (NagZ) [BFQ93637.1]
GH13 (1): SMUG_02920 (TreC) [BFQ92510.1]
GH23 (3): SMUG_19830 (MltF) [BFQ94201.1]; SMUG_03340 (SltY) [BFQ92552.1]; SMUG_21920 (MltC) [BFQ94410.1]
GH24 (1): SMUG_09290 [BFQ93147.1]
GH32 (1): SMUG_20170 [BFQ94235.1]
GH77+CBM48+GH13 (1): SMUG_08480 [BFQ93066.1]
GH102 (1): SMUG_07910 (MltA) [BFQ93009.1]
GH103 (1): SMUG_06310 [BFQ92849.1]
GH165 (1): SMUG_08870 [BFQ93105.1]
GHnc (2): SMUG_05650 [BFQ92783.1]; SMUG_04300 (MltG) [BFQ92648.1]
GT2 (5): SMUG_06180 [BFQ92836.1]; SMUG_08430 [BFQ93061.1]; SMUG_06210 (LsgF) [BFQ92839.1]; SMUG_12870 [BFQ93505.1]; SMUG_08390 [BFQ93057.1]
GT2+GT2 (1): SMUG_17910 [BFQ94009.1]
GT4 (1): SMUG_06200 [BFQ92838.1]
GT5 (1): SMUG_08510 (GlgA) [BFQ93069.1]
GT9 (2): SMUG_14670 (WaaF) [BFQ93685.1]; SMUG_17870 [BFQ94005.1]
GT19 (1): SMUG_15250 (LpxB) [BFQ93743.1]
GT28 (1): SMUG_03980 (MurG) [BFQ92616.1]
GT30 (1): SMUG_17900 (WaaA) [BFQ94008.1]
GT32 (1): SMUG_24640 (fragment) [BFQ94682.1]
GT35 (1): SMUG_06890 [BFQ92907.1]
GT45 (1): SMUG_08400 [BFQ93058.1]
GT51 (3): SMUG_09840 (MrcB) [BFQ93202.1]; SMUG_17760 [BFQ93994.1]; SMUG_03320 (MtgA) [BFQ92550.1]
GT107+GT107 (1): SMUG_08370 (fragment) [BFQ93055.1]
GT111 (1): SMUG_12890 [BFQ93507.1]
GT119 (2): SMUG_22800 (RodA) [BFQ94498.1]; SMUG_03990 (FtsW) [BFQ92617.1]
GT121 (1): SMUG_12940 [BFQ93512.1]
GT125 (1): SMUG_12860 [BFQ93504.1]
GT129 (1): SMUG_06190 [BFQ92837.1]
CE9 (1): SMUG_00480 (NagA) [BFQ92266.1]
CE11 (1): SMUG_03920 (LpxC) [BFQ92610.1]
CBM48+GH13 (1): SMUG_08490 (GlgX) [BFQ93067.1]
CBM50 (2): SMUG_21090 (NlpD) [BFQ94327.1]; SMUG_14500 [BFQ93668.1]